panAsp_v2_187_50_1385 (panAsp-GEM): Arachidonic acid metabolism
Organism: Aspergillus oryzae
15 reactions and 11 genes.

1. phosphatidylcholine 2-acylhydrolase (OtherAsp_R01317), EC 3.1.1.4
   H2O + Phosphatidylcholine ⇌ Arachidonate + 1-Acyl-sn-glycero-3-phosphocholine  (cytoplasm)
   Genes: cluster_12824 or cluster_1552 or cluster_181 or cluster_3906 or cluster_495 or cluster_5814 or cluster_6869 or cluster_7101
   Note: Added from OtherAsp via addRxnsAndMets()

2. Arachidonic acid:oxygen 1-oxidoreductase (OtherAsp_R07041), EC 1.14.14.80
   oxygen + Arachidonate + [Reduced NADPH---hemoprotein reductase] → H2O + [Oxidized NADPH---hemoprotein reductase] + 20-HETE  (cytoplasm)
   Genes: cluster_2001 or cluster_3529
   Note: Added from OtherAsp via addRxnsAndMets()

3. OtherAsp_R07046, EC 1.14.14.-, 1.14.14.1, 1.14.14.80
   oxygen + Arachidonate + [Reduced NADPH---hemoprotein reductase] → H2O + [Oxidized NADPH---hemoprotein reductase] + 19(S)-HETE  (cytoplasm)
   Genes: cluster_2001 or cluster_3529
   Note: Added from OtherAsp via addRxnsAndMets()

4. OtherAsp_R07048, EC 1.14.14.1, 1.14.14.-
   hydrogen + NADPH + oxygen + Arachidonate → H2O + NADP(+) + 14,15-EET  (cytoplasm)
   Genes: cluster_3529
   Note: Added from OtherAsp via addRxnsAndMets()

5. OtherAsp_R07050, EC 1.14.14.1, 1.14.14.-
   hydrogen + NADPH + oxygen + Arachidonate → H2O + NADP(+) + 11,12-EET  (cytoplasm)
   Genes: cluster_3529
   Note: Added from OtherAsp via addRxnsAndMets()

6. OtherAsp_R07051, EC 1.14.14.1, 1.14.14.-
   hydrogen + NADPH + oxygen + Arachidonate → H2O + NADP(+) + 8,9-EET  (cytoplasm)
   Genes: cluster_3529
   Note: Added from OtherAsp via addRxnsAndMets()

7. OtherAsp_R07052, EC 1.14.14.1, 1.14.14.-
   hydrogen + NADPH + oxygen + Arachidonate → H2O + NADP(+) + 5,6-EET  (cytoplasm)
   Genes: cluster_3529
   Note: Added from OtherAsp via addRxnsAndMets()

8. OtherAsp_R07042, EC 1.14.14.1
   15(S)-HPETE ⇌ 15H-11,12-EETA  (cytoplasm)
   Genes: cluster_3529
   Note: Added from OtherAsp via addRxnsAndMets()

9. OtherAsp_R07044, EC 1.14.14.1
   H2O + 15H-11,12-EETA ⇌ 11,12,15-THETA  (cytoplasm)
   Genes: cluster_3529
   Note: Added from OtherAsp via addRxnsAndMets()

10. OtherAsp_R07043, EC 1.14.14.1
   15(S)-HPETE ⇌ 11H-14,15-EETA  (cytoplasm)
   Genes: cluster_3529
   Note: Added from OtherAsp via addRxnsAndMets()

11. OtherAsp_R07045, EC 1.14.14.1
   H2O + 11H-14,15-EETA ⇌ 11,14,15-THETA  (cytoplasm)
   Genes: cluster_3529
   Note: Added from OtherAsp via addRxnsAndMets()

12. 14,15-EET hydrolase (OtherAsp_R07108_Peroxisome_Peroxisome), EC 3.3.2.10
   H2O + 14,15-EET ⇌ 14,15-DHET  (peroxisome)
   Genes: cluster_12028
   Note: Added from OtherAsp via addRxnsAndMets()

13. 11,12-EET hydrolase (OtherAsp_R07109_Peroxisome_Peroxisome), EC 3.3.2.10
   H2O + 11,12-EET ⇌ 11,12-DHET  (peroxisome)
   Genes: cluster_12028
   Note: Added from OtherAsp via addRxnsAndMets()

14. 8,9-EET hydrolase (OtherAsp_R07110_Peroxisome_Peroxisome), EC 3.3.2.10
   H2O + 8,9-EET ⇌ 8,9-DHET  (peroxisome)
   Genes: cluster_12028
   Note: Added from OtherAsp via addRxnsAndMets()

15. 5,6-EET hydrolase (OtherAsp_R07111_Peroxisome_Peroxisome), EC 3.3.2.10
   H2O + 5,6-EET ⇌ 5,6-DHET  (peroxisome)
   Genes: cluster_12028
   Note: Added from OtherAsp via addRxnsAndMets()

Genes: cluster_12824, cluster_1552, cluster_181, cluster_3906, cluster_495, cluster_5814, cluster_6869, cluster_7101, cluster_2001, cluster_3529, cluster_12028